MapMan bin: Solute transport > channels > MCU calcium uniporter complex > channel component MCU
Species: Salvia bowleyana
Database: MapMan bin assignment (PLAZA 5.0)
Identifier: 24.3.15.1
Parent bin: Solute transport > channels > MCU calcium uniporter complex

Genes assigned to this bin (4):
SalBow1G1055, SalBow1G6006, SalBow2G1722, SalBow7G2200
